MapMan bin: DNA damage response > homologous recombination repair (HR) > exonuclease (EXO1)
Species: Acer truncatum
Database: MapMan bin assignment (PLAZA 5.0)
Identifier: 14.3.4
Parent bin: DNA damage response > homologous recombination repair (HR)

Genes assigned to this bin (3):
- Atru.chr10.1471
- Atru.chr9.1768
- Atru.chr9.958
